Protein ubiquitination in Drosophila mojavensis

Class: Protein modification. Proteins placed by automatic annotation (unreviewed entries).

Other members. Genes: Dmoj\GI24060 (Dmoj_GI24060, B4K5L8), Dmoj\GI23374 (Dmoj_GI23374, B4K8G5), Dmoj\GI22108 (Dmoj_GI22108, B4K9J3), Dmoj\GI10743 (Dmoj_GI10743, B4KAS9), Dmoj\GI22511 (Dmoj_GI22511, B4KCS4), Dmoj\GI13053 (Dmoj_GI13053, B4KE70), Dmoj\GI21226 (Dmoj_GI21226, B4KGM0), Dmoj\GI10727 (Dmoj_GI10727, B4KHM0), Dmoj\GI10082 (Dmoj_GI10082, B4KIR5), Dmoj\GI17673 (Dmoj_GI17673, B4KIR6), Dmoj\GI18245 (Dmoj_GI18245, B4KIY8), Dmoj\GI19489 (Dmoj_GI19489, B4KJ20), Dmoj\GI17728 (Dmoj_GI17728, B4KJT7), Dmoj\GI17246 (Dmoj_GI17246, B4KKI3), Dmoj\GI18363 (Dmoj_GI18363, B4KM03), Dmoj\GI19385 (Dmoj_GI19385, B4KM96), Dmoj\GI20160 (Dmoj_GI20160, B4KMS4), Dmoj\GI18790 (Dmoj_GI18790, B4KN05), Dmoj\GI20969 (Dmoj_GI20969, B4KPV7), Dmoj\GI18599 (Dmoj_GI18599, B4KQH5), Dmoj\GI18519 (Dmoj_GI18519, B4KS40), Dmoj\GI21231 (Dmoj_GI21231, B4KTU8), Dmoj\GI12208 (Dmoj_GI12208, B4KUK9), Dmoj\GI13710 (Dmoj_GI13710, B4KUQ7), Dmoj\GI11581 (Dmoj_GI11581, B4KUS6), Dmoj\GI12042 (Dmoj_GI12042, B4KWC6), Dmoj\GI12547 (Dmoj_GI12547, B4KXU1), Dmoj\GI12503 (Dmoj_GI12503, B4KYB1), Dmoj\GI12833 (Dmoj_GI12833, B4KYE3), Dmoj\GI11891 (Dmoj_GI11891, B4KYG5), Dmoj\GI11873 (Dmoj_GI11873, B4KYI9), Dmoj\GI12444 (Dmoj_GI12444, B4KYT6), Dmoj\GI12443 (Dmoj_GI12443, B4KYT7), Dmoj\GI13507 (Dmoj_GI13507, B4KZB0), Dmoj\GI13517 (Dmoj_GI13517, B4KZC8), Dmoj\GI12384 (Dmoj_GI12384, B4KZK1), Dmoj\GI13111 (Dmoj_GI13111, B4L147), Dmoj\GI15871 (Dmoj_GI15871, B4L1M7), Dmoj\GI15240 (Dmoj_GI15240, B4L1T8), Dmoj\GI15368 (Dmoj_GI15368, B4L251), Dmoj\GI15143 (Dmoj_GI15143, B4L2W3), Dmoj\GI15122 (Dmoj_GI15122, B4L346), Dmoj\GI15084 (Dmoj_GI15084, B4L3A8), Dmoj\GI15740 (Dmoj_GI15740, B4L4E2), Dmoj\GI14775 (Dmoj_GI14775, B4L4X4), Dmoj\GI21597 (Dmoj_GI21597, B4L539), Dmoj\GI16306 (Dmoj_GI16306, B4L654), Dmoj\GI16351 (Dmoj_GI16351, B4L6E1), Dmoj\GI16357 (Dmoj_GI16357, B4L6F1), Dmoj\GI23135 (Dmoj_GI23135, A0A0Q9X8N0), Dmoj\GI25856 (Dmoj_GI25856, A0A0Q9XAX4), Dmoj\GI11691 (Dmoj_GI11691, A0A0Q9XPU5)
